L-phenylalanine degradation in Colletotrichum incanum

Class: Amino-acid degradation. Proteins placed by automatic annotation (unreviewed entries).

Sub-pathway: acetoacetate and fumarate from L-phenylalanine
Step 6 of 6: fumarylacetoacetase (EC 3.7.1.2). Genes: CI238_06804 (A0A161WIB9), CI238_01294 (A0A166ZWJ9)
  4-fumarylacetoacetate + H2O = acetoacetate + fumarate + H(+) [RHEA:10244]

Not placed at a step:
Other members. Genes: CI238_13042 (A0A161VVN4), CI238_12898 (A0A162PZI1), CI238_02289 (A0A166ZII4), CI238_01295 (A0A166ZWI4), CI238_10637 (A0A167AV48)
